Isopentenyl diphosphate biosynthesis via mevalonate pathway in Piedraia hortae CBS 480.64

Class: Isoprenoid biosynthesis. Proteins placed by automatic annotation (unreviewed entries).

Sub-pathway: isopentenyl diphosphate from (R)-mevalonate
Step 1 of 3: mevalonate kinase (EC 2.7.1.36). Genes: K470DRAFT_254864 (A0A6A7C8J1)
  (R)-mevalonate + ATP = (R)-5-phosphomevalonate + ADP + H(+) [RHEA:17065]
Step 2 of 3: phosphomevalonate kinase (EC 2.7.4.2). Genes: K470DRAFT_253423 (A0A6A7BR22)
  (R)-5-phosphomevalonate + ATP = (R)-5-diphosphomevalonate + ADP [RHEA:16341]
Step 3 of 3: diphosphomevalonate decarboxylase (EC 4.1.1.33). Genes: K470DRAFT_254434 (A0A6A7CAS1)
  (R)-5-diphosphomevalonate + ATP = isopentenyl diphosphate + ADP + CO2 + phosphate [RHEA:23732]
